Pathway: Ascorbate and aldarate metabolism - Streptomyces poriferorum
KEGG pathway spof00053
Organism: Streptomyces poriferorum (Prokaryotes > Bacteria > Actinomycetota > Streptomyces)
Derived from the reference map by orthology, which does not show that the pathway is active here.
Class: Metabolism > Carbohydrate metabolism

Reactions:
* UDP-glucose => UDP-glucuronate. UDP-glucose + H2O + 2 NAD+ <=> UDP-glucuronate + 2 NADH + 2 H+ (R00286, EC 1.1.1.22). Catalysed by UDPglucose 6-dehydrogenase: P8A21_14965, P8A21_37025.
* L-Gulonate <=> L-Gulono-1,4-lactone. L-Gulono-1,4-lactone + H2O <=> L-Gulonate (R02933, EC 3.1.1.17). Catalysed by gluconolactonase: P8A21_18780.
* L-Galactose => L-Galactono-1,4-lactone. L-Galactose + NAD+ <=> L-Galactono-1,4-lactone + NADH + H+ (R07675, EC 1.1.1.122). Catalysed by D-threo-aldose 1-dehydrogenase: P8A21_00440, P8A21_02165, P8A21_36435, P8A21_36885.
* D-Glucuronolactone <=> D-Glucarate. D-Glucuronolactone + NAD+ + 2 H2O <=> D-Glucarate + NADH + H+ (R02957, EC 1.2.1.3). Catalysed by aldehyde dehydrogenase (NAD+): P8A21_04680, P8A21_06305, P8A21_07820, P8A21_11400, P8A21_17835, P8A21_25085.
* D-Glucarate <=> 5-Dehydro-4-deoxy-D-glucarate. D-Glucarate <=> 5-Dehydro-4-deoxy-D-glucarate + H2O (R02752, EC 4.2.1.40). Catalysed by glucarate dehydratase: P8A21_03435, P8A21_07715, P8A21_34070.
* 5-Dehydro-4-deoxy-D-glucarate <=> 2,5-Dioxopentanoate. 5-Dehydro-4-deoxy-D-glucarate <=> 2,5-Dioxopentanoate + H2O + CO2 (R02279, EC 4.2.1.41). Catalysed by 5-dehydro-4-deoxyglucarate dehydratase: P8A21_08925.
* 2,5-Dioxopentanoate <=> 2-Oxoglutarate. 2,5-Dioxopentanoate + NADP+ + H2O <=> 2-Oxoglutarate + NADPH + H+ (R00264, EC 1.2.1.3). Catalysed by aldehyde dehydrogenase (NAD+): P8A21_04680, P8A21_06305, P8A21_07820, P8A21_11400, P8A21_17835, P8A21_25085.
* D-Glucarate <=> 2-Dehydro-3-deoxy-D-glucarate. D-Glucarate <=> 2-Dehydro-3-deoxy-D-glucarate + H2O (R08056, EC 4.2.1.40). Catalysed by glucarate dehydratase: P8A21_03435, P8A21_07715, P8A21_34070.
* D-Galacturonate => D-Galactaro-1,5-lactone. D-Galacturonate + NAD+ <=> D-Galactaro-1,5-lactone + NADH + H+ (R10841, EC 1.1.1.203). Catalysed by uronate dehydrogenase: P8A21_08930.
